N-Acetylneuraminate, N-Acetylmannosamine, and N-Acetylglucosamine Degradation (SMP0472073)

Organism: Pseudoflavonifractor capillosus ATCC 29799
Category: Metabolite Pathway / Metabolic
Propagated by homology from SMP0002044

Summary
The degradation of N-acetylneuraminate begins with its incorporation into the cytosol through a hydrogen symporter. Once inside the cytosol it is degraded by a N-acetylneuraminate lyase resulting in a release of a pyruvic acid and N-acetymannosamine. The latter compound is phosphorylated by an ATP driven N-Acetylmannosamine kinase resulting in the release of an ADP, a hydrogen ion and a N-Acetyl-D-mannosamine 6-phosphate. This phosphorylated compound is then metabolized by a putative N-acetylmannosamine-6-phosphate 2-epimerase resulting in the release of a N-Acetyl-D-glucosamine 6-phosphate. This compound is then deacetylated through a N-acetylglucosamine-6-phosphate deacetylase resulting in the release of an Acetic acid and a glucosamine 6-phosphate This compound can then be deaminated through a glucosamine-6-phosphate deaminase resulting in the release of an ammonium and a beta-D-fructofuranose 6-phosphate which can then be incorporated into the glycolysis pathway.

Proteins
4-hydroxy-tetrahydrodipicolinate synthase; Glucokinase; Dihydroorotase; N-acetylglucosamine-6-phosphate deacetylase; Glucosamine-6-phosphate deaminase; Pyruvate dehydrogenase

Genes in the diagram
BACCAP_03592, dapA, BACCAP_04261, pyrC, nagA, nagB

Compounds and other labels in the diagram
Acetic acid; Adenosine diphosphate; Adenosine triphosphate; Ammonium; D-glucosamine 6-phosphate; Glucosamine 6-phosphate; Hydrogen Ion; N-Acetyl-D-Glucosamine 6-Phosphate; N-Acetyl-D-mannosamine 6-phosphate; N-Acetylmannosamine; N-Acetylneuraminic acid; Protein; Pyruvic acid; Water; β-D-fructofuranose 6-phosphate

Reactions among these elements
1. N-Acetyl-D-Glucosamine 6-Phosphate + Water => Acetic acid + Glucosamine 6-phosphate; enzyme: N-acetylglucosamine-6-phosphate deacetylase
2. Glucosamine 6-phosphate => D-glucosamine 6-phosphate
3. D-glucosamine 6-phosphate + Water => Ammonium + β-D-fructofuranose 6-phosphate; enzyme: glucosamine-6-phosphate deaminase
4. Glucosamine 6-phosphate + Water => Ammonium + β-D-fructofuranose 6-phosphate; enzyme: glucosamine-6-phosphate deaminase
5. N-Acetyl-D-Glucosamine 6-Phosphate + Water => D-glucosamine 6-phosphate + Acetic acid; enzyme: N-acetylglucosamine-6-phosphate deacetylase